Pathway: Glycerolipid metabolism - Prodigiosinella confusarubida ATCC 39006
KEGG pathway serq00561
Organism: Prodigiosinella confusarubida ATCC 39006 (Prokaryotes > Bacteria > Enterobacteria > Prodigiosinella)
Projected from a reference pathway through KEGG orthologs, so not all of it need apply to this organism.
Class: Metabolism > Lipid metabolism

## Reactions
  sn-Glycerol 3-phosphate => 1-Acyl-sn-glycerol 3-phosphate. sn-Glycerol 3-phosphate + Acyl-CoA <=> 1-Acyl-sn-glycerol 3-phosphate + CoA (R00851, EC 2.3.1.15). Catalysed by glycerol-3-phosphate O-acyltransferase: CWC46_22360.
  1-Acyl-sn-glycerol 3-phosphate => Phosphatidate. Phosphatidate + CoA <=> 1-Acyl-sn-glycerol 3-phosphate + Acyl-CoA (R02241, EC 2.3.1.51). Catalysed by 1-acyl-sn-glycerol-3-phosphate acyltransferase: CWC46_00230.
  Glycerol => sn-Glycerol 3-phosphate. ATP + Glycerol <=> ADP + sn-Glycerol 3-phosphate (R00847, EC 2.7.1.30). Catalysed by glycerol kinase: glpK (CWC46_03525).
  Acyl phosphate + sn-Glycerol 3-phosphate => 1-Acyl-sn-glycerol 3-phosphate. Acyl phosphate + sn-Glycerol 3-phosphate <=> 1-Acyl-sn-glycerol 3-phosphate + Orthophosphate (R12241, EC 2.3.1.275). Catalysed by acyl phosphate:glycerol-3-phosphate acyltransferase: CWC46_07140.
  1,2-Diacyl-sn-glycerol => Phosphatidate. ATP + 1,2-Diacyl-sn-glycerol <=> ADP + Phosphatidate (R02240, EC 2.7.1.107). Catalysed by diacylglycerol kinase (ATP): CWC46_22355.
  Digalactosyl-diacylglycerol => 1,2-Diacyl-3-beta-D-galactosyl-sn-glycerol. Digalactosyl-diacylglycerol + H2O <=> 1,2-Diacyl-3-beta-D-galactosyl-sn-glycerol + D-Galactose (R04470, EC 3.2.1.22). Catalysed by alpha-galactosidase: CWC46_17135.
  Glycerol <=> Glycerone. Glycerol + NAD+ <=> Glycerone + NADH + H+ (R01034, EC 1.1.1.6). Catalysed by glycerol dehydrogenase: CWC46_08725.
  Glycerone => Glycerone phosphate. Phosphoenolpyruvate + Glycerone <=> Pyruvate + Glycerone phosphate (R01012, EC 2.7.1.121). Catalysed by phosphoenolpyruvate---glycerone phosphotransferase subunit DhaK: CWC46_01475; phosphoenolpyruvate---glycerone phosphotransferase subunit DhaL: CWC46_01480.
  D-Glyceraldehyde <=> D-Glycerate. D-Glyceraldehyde + NAD+ + H2O <=> D-Glycerate + NADH + H+ (R01752, EC 1.2.1.3). Catalysed by aldehyde dehydrogenase (NAD+): CWC46_09200, CWC46_17115, CWC46_22080.
  D-Glycerate => 2-Phospho-D-glycerate. D-Glycerate + ATP <=> 2-Phospho-D-glycerate + ADP (R08572, EC 2.7.1.165). Catalysed by glycerate 2-kinase: CWC46_07235.
  Acyl-[acyl-carrier protein] => Acyl phosphate. Acyl-[acyl-carrier protein] + Orthophosphate <=> Acyl phosphate + Acyl-carrier protein (R12240, EC 2.3.1.274). Catalysed by phosphate acyltransferase: CWC46_11765.

## Compounds on the reference map, across all species
UDP-glucose; Acyl-CoA; sn-Glycerol 3-phosphate; D-Glucose 1-phosphate; Glycerone phosphate; Glycerol; Fatty acid; Acyl-[acyl-carrier protein]; Glycerone; 3-Phospho-D-glycerate; D-Glycerate; Phosphatidate; Triacylglycerol; D-Glyceraldehyde; 2-Phospho-D-glycerate; 1,2-Diacyl-sn-glycerol; 1-Acyl-sn-glycerol 3-phosphate; 3-Hydroxypropanal; 1-Acylglycerol; Acyl phosphate; Propane-1,3-diol; 1,2-Diacyl-3-beta-D-galactosyl-sn-glycerol; 3-D-Glucosyl-1,2-diacylglycerol; 2-Acyl-3-O-(beta-D-galactosyl)-sn-glycerol; 1,2-Diacyl-3-[3-(alpha-D-N-acetylneuraminyl)-beta-D-galactosyl]-sn-glycerol; 3-beta-D-Galactosyl-sn-glycerol; Digalactosyl-diacylglycerol; Acyl1-monogalactosyl-diacylglycerol; Diglucosyldiacylglycerol; Glycerophosphoglycoglycerolipid; Lipoteichoic acid; 1,2-Diacyl-3-alpha-D-glucosyl-sn-glycerol; alpha-Kojibiosyldiacylglycerol; UDP-6-sulfoquinovose; Sulfoquinovosyldiacylglycerol; Glycerophosphoglycoglycerolipid; Lipoteichoic acid; 1,2-Diacyl-3-O-[beta-D-galactosyl-(1->6)-beta-D-galactosyl]-sn-glycerol

## Related pathways
  Glycolysis / Gluconeogenesis; Fatty acid degradation; Glycerophospholipid metabolism
